Carbohydrate-active enzymes of one genome, by CAZy family (locus or protein name [GenBank protein]).
Glycoside Hydrolases (GH) in 76 proteins; GlycosylTransferases (GT) in 43 proteins; Polysaccharide Lyases (PL) in 2 proteins; Carbohydrate Esterases (CE) in 6 proteins; Auxiliary Activitys (AA) in 1 proteins; Carbohydrate-Binding Modules (CBM) in 16 proteins

GH1
  PZO51_06905 [WKW39178.1]
  PZO51_00230 [WKW37945.1]
  PZO51_17770 [WKW37049.1]
  PZO51_14725 (AscB) [WKW36488.1]
  PZO51_17210 [WKW36945.1]
  PZO51_15945 [WKW36713.1]
  PZO51_18115 (BglA) [WKW37115.1]
  PZO51_22870 [WKW40172.1]
GH2
  PZO51_05115 [WKW38850.1]
GH3
  PZO51_09135 [WKW39599.1]
  PZO51_08510 (NagZ) [WKW39485.1]
  PZO51_14685 (BglX) [WKW36480.1]
GH4
  PZO51_08935 [WKW39564.1]
  PZO51_00100 [WKW37920.1]
  PZO51_16155 [WKW36754.1]
GH5
  PZO51_02650 [WKW38385.1]
GH5+CBM35
  PZO51_22875 [WKW40173.1]
GH8
  PZO51_21245 (BcsZ) [WKW40155.1]
  PZO51_21285 [WKW40156.1]
GH13
  PZO51_11155 (TreY) [WKW39982.1]
  PZO51_02430 (TreC) [WKW38346.1]
  PZO51_21420 [WKW37718.1]
  PZO51_13785 (AmyA) [WKW36318.1]
  PZO51_17950 [WKW37085.1]
  PZO51_12100 [WKW36008.1]
GH18
  PZO51_08775 [WKW39533.1]
GH18+CBM5+CBM5
  PZO51_07295 [WKW39254.1]
GH19+CBM73
  PZO51_07305 [WKW39256.1]
GH20
  PZO51_02450 [WKW38349.1]
GH23
  PZO51_18450 (MltC) [WKW40130.1]
  PZO51_07300 (IagB) [WKW39255.1]
  PZO51_03150 (SltY) [WKW38480.1]
  PZO51_12980 (EmtA) [WKW36173.1]
  PZO51_16290 (MltF) [WKW36781.1]
GH23+CBM50+CBM50
  PZO51_04150 (MltD) [WKW38666.1]
GH24
  PZO51_21180 (fragment) [WKW37678.1]
GH28
  PZO51_11065 [WKW39964.1]
GH31
  PZO51_06930 [WKW39183.1]
  PZO51_22095 [WKW37843.1]
  PZO51_00400 (YicI) [WKW37978.1]
GH32
  PZO51_11225 [WKW39995.1]
  PZO51_17830 [WKW37061.1]
GH33
  PZO51_10920 [WKW39935.1]
GH36
  PZO51_21990 [WKW37822.1]
GH37
  PZO51_21165 [WKW37675.1]
  PZO51_12960 [WKW36170.1]
GH38
  PZO51_06435 (MngB) [WKW39092.1]
GH42
  PZO51_07965 [WKW39381.1]
GH43
  PZO51_03655 [WKW38577.1]
GH43+CBM91
  PZO51_07765 [WKW39347.1]
  PZO51_02525 [WKW38363.1]
GH53
  PZO51_07960 [WKW39380.1]
GH65
  PZO51_12065 [WKW36001.1]
GH73
  PZO51_08375 (FlgJ) [WKW39459.1]
GH77
  PZO51_20695 (MalQ) [WKW37586.1]
GH88
  PZO51_18785 [WKW37236.1]
GH102
  PZO51_17635 (MltA) [WKW37026.1]
GH103
  PZO51_17120 (MltB) [WKW36927.1]
GH105
  PZO51_13465 [WKW40086.1]
GH127
  PZO51_21490 [WKW37732.1]
GH154
  PZO51_18795 [WKW37238.1]
GH186
  PZO51_10745 [WKW39904.1]
  PZO51_08220 (MdoG) [WKW39429.1]
GHnc
  PZO51_21415 [WKW37717.1]
  PZO51_00130 [WKW37926.1]
  PZO51_17460 [WKW36994.1]
  PZO51_22690 [WKW40297.1]
  PZO51_08460 (YceG) [WKW39476.1]
GT2
  PZO51_21065 (ArnC) [WKW40153.1]
  PZO51_00510 [WKW37999.1]
  PZO51_20990 [WKW37643.1]
  PZO51_08225 (MdoH) [WKW39430.1]
  PZO51_00520 [WKW38001.1]
  PZO51_00550 [WKW38007.1]
  PZO51_21255 (BcsA) [WKW37692.1]
  PZO51_14390 (WcaA) [WKW36424.1]
  PZO51_14260 [WKW36399.1]
  PZO51_14250 [WKW36397.1]
  PZO51_14370 (WcaE) [WKW36420.1]
  PZO51_18570 (PgaC) [WKW37193.1]
GT4
  PZO51_00590 [WKW38015.1]
  PZO51_00530 [WKW38003.1]
  PZO51_00525 [WKW38002.1]
  PZO51_14345 (WcaI) [WKW36416.1]
  PZO51_14315 (WcaL) [WKW36410.1]
GT5
  PZO51_20735 (GlgA) [WKW40150.1]
GT9
  PZO51_00560 (RfaC) [WKW38009.1]
  PZO51_00535 (RfaQ) [WKW38004.1]
  PZO51_00565 (RfaF) [WKW38010.1]
GT19
  PZO51_04000 (LpxB) [WKW38642.1]
GT20
  PZO51_13585 (OtsA) [WKW36285.1]
GT25
  PZO51_08665 [WKW39513.1]
GT26
  PZO51_00715 (WecG) [WKW38037.1]
GT28
  PZO51_03555 (MurG) [WKW38558.1]
GT30
  PZO51_00515 (WaaA) [WKW38000.1]
GT35
  PZO51_20730 (GlgP) [WKW37593.1]
  PZO51_20700 (MalP) [WKW37587.1]
GT51
  PZO51_19730 (MtgA) [WKW37407.1]
  PZO51_03845 (MrcB) [WKW38611.1]
  PZO51_20600 (MrcA) [WKW37567.1]
  PZO51_16140 (PbpC) [WKW36751.1]
GT56
  PZO51_00705 [WKW38035.1]
GT83
  PZO51_21050 (ArnT) [WKW37654.1]
GT84+GH189+GH94
  PZO51_23060 [WKW40205.1]
GT112
  PZO51_22815 [WKW40322.1]
GT119
  PZO51_06085 (MrdB) [WKW39034.1]
  PZO51_03550 (FtsW) [WKW38557.1]
GT120
  PZO51_00710 (WzyE) [WKW38036.1]
GT121
  PZO51_00545 [WKW38006.1]
GTnc
  PZO51_14380 (WcaC) [WKW36422.1]
  PZO51_14255 (fragment) [WKW36398.1]
PL17
  PZO51_22420 [WKW40250.1]
PL22
  PZO51_17860 [WKW37067.1]
CE4
  PZO51_07870 (PuuE) [WKW40039.1]
CE4+GH153
  PZO51_18565 (PgaB) [WKW37192.1]
CE8
  PZO51_06615 [WKW39121.1]
CE9
  PZO51_06235 (NagA) [WKW39056.1]
CE11
  PZO51_03585 (LpxC) [WKW38564.1]
CEnc
  PZO51_08940 (ChbG) [WKW39565.1]
AA10+CBM73
  PZO51_02455 (GbpA) [WKW38350.1]
CBM34+GH13
  PZO51_04745 (MalZ) [WKW38778.1]
CBM48+GH13
  PZO51_20750 (GlgB) [WKW37596.1]
  PZO51_20745 (GlgX) [WKW37595.1]
  PZO51_11160 (TreZ) [WKW39983.1]
  PZO51_11150 (GlgX) [WKW39981.1]
CBM50
  PZO51_17375 (NlpD) [WKW36978.1]
  PZO51_13315 (MepM) [WKW36236.1]
  PZO51_18050 (ActS) [WKW37103.1]
  PZO51_18780 (LysM) [WKW37235.1]

The entry described above is Enterobacter mori LgD10.